Pathway: Nicotinate and nicotinamide metabolism - Rhinolophus ferrumequinum (greater horseshoe bat)
KEGG pathway rfq00760
Organism: Rhinolophus ferrumequinum (greater horseshoe bat) (Eukaryotes > Animals > Mammals > Chiroptera)
The steps and any description are KEGG's general ones. This genome's genes are matched to them by orthology.
Class: Metabolism > Metabolism of cofactors and vitamins

[NAD biosynthesis, aspartate => quinolinate => NAD (module M00115, partly present)]
Step 1: L-Aspartate => Iminoaspartate. L-Aspartate + NAD+ <=> Iminoaspartate + NADH + H+ (R07410, EC 1.4.1.21). Catalysed by aspartate dehydrogenase: ASPDH (117035611). Alternatively: L-Aspartate + NADP+ <=> Iminoaspartate + NADPH + H+ (R07407, EC 1.4.1.21). Catalysed by aspartate dehydrogenase: ASPDH.
Step 2: Iminoaspartate => Quinolinate. Reaction R04292. No gene is listed for this step.
Step 3: Quinolinate => Nicotinate D-ribonucleotide. Nicotinate D-ribonucleotide + Diphosphate + CO2 <=> Quinolinate + 5-Phospho-alpha-D-ribose 1-diphosphate (R03348, EC 2.4.2.19). Catalysed by nicotinate-nucleotide pyrophosphorylase (carboxylating): QPRT (117019645).
Step 4: Nicotinate D-ribonucleotide <=> Deamino-NAD+. ATP + Nicotinate D-ribonucleotide <=> Diphosphate + Deamino-NAD+ (R03005, EC 2.7.7.1, 2.7.7.18). Catalysed by nicotinamide mononucleotide adenylyltransferase: NMNAT2 (117015241), NMNAT1 (117027382), NMNAT3 (117037034).
Step 5: Deamino-NAD+ => NAD+. ATP + Deamino-NAD+ + L-Glutamine + H2O <=> AMP + Diphosphate + NAD+ + L-Glutamate (R00257, EC 6.3.5.1). Catalysed by NAD+ synthase (glutamine-hydrolysing): NADSYN1 (117031057).

[Further reactions]
- Nicotinate D-ribonucleotide <=> Nicotinate. Nicotinate D-ribonucleotide + Diphosphate + ADP + Orthophosphate <=> Nicotinate + 5-Phospho-alpha-D-ribose 1-diphosphate + ATP + H2O + H+ (R01724, EC 6.3.4.21). Catalysed by nicotinate phosphoribosyltransferase: NAPRT (117034082).
- Nicotinate D-ribonucleotide => Nicotinate D-ribonucleoside. Nicotinate D-ribonucleotide + H2O <=> Nicotinate D-ribonucleoside + Orthophosphate (R03346, EC 3.1.3.5). Catalysed by 5'-nucleotidase: NT5M (117013539), NT5C (117013917), NT5C1A (117027469), NT5C1B (117033240), NT5C2 (117035841); 5'-nucleotidase: NT5E (117019391).
- Nicotinate D-ribonucleoside <=> Nicotinate. Nicotinate D-ribonucleoside + Orthophosphate <=> Nicotinate + alpha-D-Ribose 1-phosphate + H+ (R02295, EC 2.4.2.1). Catalysed by purine-nucleoside phosphorylase: 117023342, PNP (117023343).
- Nicotinate D-ribonucleoside => Nicotinate D-ribonucleotide. Nicotinate D-ribonucleotide + ADP <=> Nicotinate D-ribonucleoside + ATP (R03347, EC 2.7.1.173). Catalysed by nicotinamide/nicotinate riboside kinase: NMRK1 (117032286), NMRK2 (117037875).
- Deamino-NAD+ => Nicotinate D-ribonucleotide. Deamino-NAD+ + H2O <=> AMP + Nicotinate D-ribonucleotide (R03004, EC 3.6.1.22, 3.6.1.9). Catalysed by ectonucleotide pyrophosphatase/phosphodiesterase family member 1/3: ENPP1 (117018100), ENPP3 (117020880); NAD+ diphosphatase: NUDT12 (117025346), NUDT13 (117035974).
- NAD+ => Nicotinamide. NAD+ + H2O <=> Nicotinamide + ADP-ribose (R00102, EC 3.2.2.5, 3.2.2.6). Catalysed by ADP-ribosyl cyclase 1: 117021922, 117021923; ADP-ribosyl cyclase 2: BST1 (117022444); ADP-ribosyltransferase 2 / NAD+ glycohydrolase: 117031024; NAD(+) hydrolase SARM1: SARM1 (117012833).
- Nicotinamide => 1-Methylnicotinamide. S-Adenosyl-L-methionine + Nicotinamide + H+ <=> S-Adenosyl-L-homocysteine + 1-Methylnicotinamide (R01269, EC 2.1.1.1). Catalysed by nicotinamide N-methyltransferase: NNMT (117029888).
- 1-Methylnicotinamide => N1-Methyl-4-pyridone-5-carboxamide. 1-Methylnicotinamide + Oxygen + H2O <=> N1-Methyl-4-pyridone-5-carboxamide + Hydrogen peroxide + H+ (R04085, EC 1.2.3.1). Catalysed by aldehyde oxidase: AOX1 (117025797), 117025942, 117026362.
- 1-Methylnicotinamide => N1-Methyl-2-pyridone-5-carboxamide. 1-Methylnicotinamide + Oxygen + H2O <=> N1-Methyl-2-pyridone-5-carboxamide + Hydrogen peroxide + H+ (R08408, EC 1.2.3.1). Catalysed by aldehyde oxidase: AOX1, 117025942, 117026362.
- NAD+ => Nicotinamide D-ribonucleotide. NAD+ + H2O <=> AMP + Nicotinamide D-ribonucleotide (R00103, EC 3.6.1.22, 3.6.1.9). Catalysed by ectonucleotide pyrophosphatase/phosphodiesterase family member 1/3: ENPP1, ENPP3; NAD+ diphosphatase: NUDT12, NUDT13.
- Nicotinamide D-ribonucleotide <=> NAD+. ATP + Nicotinamide D-ribonucleotide <=> Diphosphate + NAD+ (R00137, EC 2.7.7.1, 2.7.7.18). Catalysed by nicotinamide mononucleotide adenylyltransferase: NMNAT2, NMNAT1, NMNAT3.
- NAD+ => NADP+. ATP + NAD+ <=> ADP + NADP+ (R00104, EC 2.7.1.23). Catalysed by NAD+ kinase: NADK2 (117025169), NADK (117026720).
- NADP+ => Nicotinamide. NADP+ + Nicotinate <=> Nicotinamide + Nicotinic acid adenine dinucleotide phosphate (R00119, EC 2.4.99.20). Catalysed by ADP-ribosyl cyclase 1: 117021922, 117021923; ADP-ribosyl cyclase 2: BST1.
- NAD+ => Nicotinamide. NAD+ + Histone N6-acetyl-L-lysine + H2O <=> Nicotinamide + Histone-L-lysine + O-Acetyl-ADP-ribose + H+ (R10633, EC 2.3.1.286). Catalysed by NAD-dependent protein deacetylase sirtuin 1: SIRT1 (117035946); NAD-dependent protein deacetylase sirtuin 2: SIRT2 (117034493); NAD-dependent protein deacetylase sirtuin 3: SIRT3 (117030090); NAD-dependent protein deacetylase/lipoamidase sirtuin 4: SIRT4 (117017205); NAD-dependent protein deacetylase sirtuin 5: SIRT5 (117027797); NAD-dependent protein deacetylase sirtuin 6: SIRT6 (117037902); NAD-dependent protein deacetylase sirtuin 7: SIRT7 (117013774).
- NAD+ => Nicotinamide. NAD+ + Protein N6-acetyl-L-lysine + H2O <=> Nicotinamide + Protein lysine + O-Acetyl-ADP-ribose + H+ (R10634, EC 2.3.1.286). Catalysed by NAD-dependent protein deacetylase sirtuin 1: SIRT1; NAD-dependent protein deacetylase sirtuin 2: SIRT2; NAD-dependent protein deacetylase sirtuin 3: SIRT3; NAD-dependent protein deacetylase/lipoamidase sirtuin 4: SIRT4; NAD-dependent protein deacetylase sirtuin 5: SIRT5; NAD-dependent protein deacetylase sirtuin 6: SIRT6; NAD-dependent protein deacetylase sirtuin 7: SIRT7.
- NAD+ <=> NADP+. NADPH + NAD+ + H+ <=> NADP+ + NADH + H+ (R13176, EC 7.1.1.1). Catalysed by proton-translocating NAD(P)+ transhydrogenase: NNT (117024898).
- Nicotinamide D-ribonucleotide <=> Nicotinamide. Nicotinamide D-ribonucleotide + Diphosphate <=> Nicotinamide + 5-Phospho-alpha-D-ribose 1-diphosphate (R01271, EC 2.4.2.12). Catalysed by nicotinamide phosphoribosyltransferase: NAMPT (117012340).
- Nicotinamide D-ribonucleotide => Nicotinamide-beta-riboside. Nicotinamide D-ribonucleotide + H2O <=> Nicotinamide-beta-riboside + Orthophosphate (R02323, EC 3.1.3.5). Catalysed by 5'-nucleotidase: NT5M, NT5C, NT5C1A, NT5C1B, NT5C2; 5'-nucleotidase: NT5E.
- Nicotinamide-beta-riboside <=> Nicotinamide. Nicotinamide-beta-riboside + Orthophosphate <=> Nicotinamide + alpha-D-Ribose 1-phosphate (R02294, EC 2.4.2.1). Catalysed by purine-nucleoside phosphorylase: 117023342, PNP.
- Nicotinamide-beta-riboside => Nicotinamide D-ribonucleotide. ATP + Nicotinamide-beta-riboside <=> ADP + Nicotinamide D-ribonucleotide (R02324, EC 2.7.1.22). Catalysed by nicotinamide/nicotinate riboside kinase: NMRK1, NMRK2.

[Modules complete in this genome]
- NAD biosynthesis, tryptophan => quinolinate => NAD (M00912)
